Protein lipoylation via exogenous pathway in Alectoria fallacina

Class: Protein modification. Proteins placed by automatic annotation (unreviewed entries).

Other members. Genes: AIM22 (ALECFALPRED_008720, A0A8H3ICD3)
